Organism: Vitis vinifera. Proteins placed by automatic annotation (unreviewed entries).

Sub-pathway: (S)-3-hydroxy-3-methylglutaryl-CoA from 3-isovaleryl-CoA
Step 2 of 3: methylcrotonoyl-CoA carboxylase (EC 6.4.1.4). Genes: VIT_03s0063g00290 (F6HQA2)
  3-methylbut-2-enoyl-CoA + hydrogencarbonate + ATP = 3-methyl-(2E)-glutaconyl-CoA + ADP + phosphate + H(+) [RHEA:13589]

Pathway: L-leucine degradation (amino-acid degradation) in Vitis vinifera.
